# DNA damage response > homologous recombination repair (HR) > exonuclease (EXO1)

Organism: Solanum lycopersicum
Source: MapMan bin assignment (PLAZA 5.0)

Genes assigned to this bin (2):
- Solyc02g071530.2
- LOC101245831 (exonuclease 1)

Identifier: 14.3.4
Parent bin: DNA damage response > homologous recombination repair (HR)
